Cobalamine/B12 biosynthesis in Desulfobacula toluolica Tol2

Genome GCF_000307105.1 (Thermodesulfobacteriota); 20 of 24 orthologous groups present.

- CysG, Uroporphyrinogen-III C-methyltransferase (COG0007; EC 2.1.1.107): TOL2_RS05810 (WP_014956582.1, 510 aa)
  uroporphyrinogen III + 2 S-adenosyl-L-methionine = precorrin-2 + 2 S-adenosyl-L-homocysteine + H(+)
- CobF, Precorrin-2 methylase (COG2243; EC 2.1.1.130): TOL2_RS22990 (WP_232508010.1, 235 aa)
  precorrin-2 + S-adenosyl-L-methionine = precorrin-3A + S-adenosyl-L-homocysteine + H(+)
- CobJ, Precorrin-3B methylase (COG1010; EC 2.1.1.131): TOL2_RS23015 (WP_014959676.1, 262 aa)
  precorrin-3B + S-adenosyl-L-methionine = precorrin-4 + S-adenosyl-L-homocysteine + 3 H(+)
- CobM, Precorrin-4 methylase (COG2875; EC 2.1.1.133;EC 2.1.1.271): TOL2_RS23005 (WP_014959674.1, 261 aa)
  precorrin-4 + S-adenosyl-L-methionine = precorrin-5 + S-adenosyl-L-homocysteine; Co-precorrin-4 + S-adenosyl-L-methionine = Co-precorrin-5A + S-adenosyl-L-homocysteine + H(+)
- CobL, Precorrin-6B methylase 1 (COG2241; EC 2.1.1.132): TOL2_RS23000 (WP_014959673.1, 412 aa)
  precorrin-6B + 2 S-adenosyl-L-methionine = precorrin-8X + 2 S-adenosyl-L-homocysteine + CO2 + 3 H(+)
- CobL, Precorrin-6B methylase 2 (COG2242; EC 2.1.1.132): TOL2_RS23000 (WP_014959673.1, 412 aa)
  precorrin-6B + 2 S-adenosyl-L-methionine = precorrin-8X + 2 S-adenosyl-L-homocysteine + CO2 + 3 H(+)
- CobH, Precorrin-8X methylmutase CbiC/CobH (COG2082; EC 5.4.99.61): TOL2_RS00035 (WP_014955535.1, 205 aa)
  precorrin-8X + 3 H(+) = hydrogenobyrinate
- CobB, Cobyrinic acid a,c-diamide synthase (COG1797; EC 6.3.5.9;EC6.3.5.11): TOL2_RS00040 (WP_269764210.1, 456 aa), TOL2_RS03065 (WP_014956084.1, 479 aa)
  hydrogenobyrinate + 2 L-glutamine + 2 ATP + 2 H2O = hydrogenobyrinate a,c-diamide + 2 L-glutamate + 2 ADP + 2 phosphate + 2 H(+); cob(II)yrinate + 2 L-glutamine + 2 ATP + 2 H2O = cob(II)yrinate a,c diamide + 2 L-glutamate + 2 ADP + 2 phosphate + 2 H(+)
- CobN, Cobalamin biosynthesis protein CobN, Mg-chelatase (COG1429; EC 6.6.1.2): TOL2_RS16645 (WP_014958463.1, 1314 aa), TOL2_RS18310 (WP_014958780.1, 1298 aa), TOL2_RS22230 (WP_014959530.1, 1226 aa), TOL2_RS22265 (WP_014959537.1, 1261 aa)
  hydrogenobyrinate a,c-diamide + Co(2+) + ATP + H2O = cob(II)yrinate a,c diamide + ADP + phosphate + 5 H(+)
- BtuR, ATP:corrinoid adenosyltransferase (COG2109; EC 2.5.1.17): TOL2_RS23020 (WP_014959677.1, 170 aa)
  (1) 2 cob(II)alamin + reduced [electron-transfer flavoprotein] + 2 ATP = 2 adenosylcob(III)alamin + 2 triphosphate + oxidized [electron-transfer flavoprotein] + 3 H(+). (2) 2 cob(II)yrinate a,c diamide + reduced [electron-transfer flavoprotein] + 2 ATP = 2 adenosylcob(III)yrinate a,c-diamide + 2 triphosphate + oxidized [electron-transfer flavoprotein] + 3 H(+)
- CobQ, Cobyric acid synthase (COG1492; EC 6.3.5.10): TOL2_RS23025 (WP_014959678.1, 487 aa)
  adenosylcob(III)yrinate a,c-diamide + 4 L-glutamine + 4 ATP + 4 H2O = adenosylcob(III)yrate + 4 L-glutamate + 4 ADP + 4 phosphate + 4 H(+)
- CbiB, Cobalamin biosynthesis protein CobD/CbiB (COG1270; EC 6.3.1.10): TOL2_RS21200 (WP_014959325.1, 316 aa)
  (1) (R)-1-aminopropan-2-yl phosphate + adenosylcob(III)yrate + ATP = adenosylcob(III)inamide phosphate + ADP + phosphate + H(+). (2) (R)-1-aminopropan-2-ol + adenosylcob(III)yrate + ATP = adenosylcob(III)inamide + ADP + phosphate + H(+)
- CobU, Adenosyl cobinamide kinase/adenosyl cobinamide phosphate guanylyltransferase (COG2087; EC 2.7.7.62;EC 2.7.1.156): TOL2_RS21180 (WP_014959321.1, 177 aa)
  adenosylcob(III)inamide phosphate + GTP + H(+) = adenosylcob(III)inamide-GDP + diphosphate; (1) adenosylcob(III)inamide + GTP = adenosylcob(III)inamide phosphate + GDP + H(+). (2) adenosylcob(III)inamide + ATP = adenosylcob(III)inamide phosphate + ADP + H(+)
- CobS, Cobalamin synthase CobS (adenosylcobinamide-GDP ribazoletransferase) (COG0368; EC 2.7.8.26): TOL2_RS21190 (WP_014959323.1, 252 aa)
  (1) alpha-ribazole + adenosylcob(III)inamide-GDP = adenosylcob(III)alamin + GMP + H(+). (2) alpha-ribazole 5'-phosphate + adenosylcob(III)inamide-GDP = adenosylcob(III)alamin 5'-phosphate + GMP + H(+)
- CbiK, Cobalamin biosynthesis protein CbiK, Co2+ chelatase (COG4822; EC 4.99.1.3): TOL2_RS18235 (WP_014958765.1, 290 aa), TOL2_RS18295 (WP_014958777.1, 263 aa)
  (1) Co-sirohydrochlorin + 2 H(+) = sirohydrochlorin + Co(2+). (2) Co-precorrin-2 + 3 H(+) = precorrin-2 + Co(2+)
- SirB, Sirohydrochlorin ferrochelatase (COG2138; EC 4.99.1.3): TOL2_RS04025 (WP_014956262.1, 120 aa)
  (1) Co-sirohydrochlorin + 2 H(+) = sirohydrochlorin + Co(2+). (2) Co-precorrin-2 + 3 H(+) = precorrin-2 + Co(2+)
- CbiG, Cobalt-precorrin 5A hydrolase (COG2073; EC 3.7.1.12): TOL2_RS23010 (WP_014959675.1, 371 aa)
  Co-precorrin-5A + H2O = Co-precorrin-5B + acetaldehyde + H(+)
- CbiD, Cobalt-precorrin-5B methyltransferase (COG1903; EC 2.1.1.195): TOL2_RS00045 (WP_014955537.1, 361 aa)
  Co-precorrin-5B + S-adenosyl-L-methionine = Co-precorrin-6A + S-adenosyl-L-homocysteine
- CobT, NaMN:DMB phosphoribosyltransferase (COG2038; EC 2.4.2.21): TOL2_RS21120 (WP_014959309.1, 353 aa), TOL2_RS23370 (WP_014956060.1, 702 aa)
  5,6-dimethylbenzimidazole + nicotinate beta-D-ribonucleotide = alpha-ribazole 5'-phosphate + nicotinate + H(+)
- CbiZ, Adenosylcobinamide hydrolase (COG1865; EC 3.5.1.90): TOL2_RS18305 (WP_014958779.1, 672 aa), TOL2_RS22295 (WP_198408351.1, 388 aa), TOL2_RS23830 (WP_014958766.1, 697 aa)
  adenosylcob(III)inamide + H2O = (R)-1-aminopropan-2-ol + adenosylcob(III)yrate
Not found in this genome: CobK (COG2099), CobT2 (COG4547), PduO (COG2096), CobY (COG2266)
